Protoporphyrin-IX biosynthesis in Bos mutus

Class: Porphyrin-containing compound metabolism. Proteins placed by automatic annotation (unreviewed entries).

Sub-pathway: 5-aminolevulinate from glycine
Step 1 of 1: 5-aminolevulinate synthase (EC 2.3.1.37). Genes: E5288_WYG018865 (A0A6B0R1F0), E5288_WYG003499 (A0A6B0SGX7)
  succinyl-CoA + glycine + H(+) = 5-aminolevulinate + CO2 + CoA [RHEA:12921]

Sub-pathway: coproporphyrinogen-III from 5-aminolevulinate
Step 1 of 4: porphobilinogen synthase (EC 4.2.1.24). Genes: E5288_WYG006684 (A0A6B0REQ7)
  2 5-aminolevulinate = porphobilinogen + 2 H2O + H(+) [RHEA:24064]
Step 2 of 4: hydroxymethylbilane synthase (EC 2.5.1.61). Genes: E5288_WYG005898 (L8IJS6)
  4 porphobilinogen + H2O = hydroxymethylbilane + 4 NH4(+) [RHEA:13185]
Step 3 of 4: uroporphyrinogen-III synthase (EC 4.2.1.75). Genes: E5288_WYG006213 (A0A6B0QRE0)
  hydroxymethylbilane = uroporphyrinogen III + H2O [RHEA:18965]
Step 4 of 4: uroporphyrinogen decarboxylase (EC 4.1.1.37). Genes: E5288_WYG017156 (L8ILN1)
  uroporphyrinogen III + 4 H(+) = coproporphyrinogen III + 4 CO2 [RHEA:19865]
  uroporphyrinogen I + 4 H(+) = coproporphyrinogen I + 4 CO2 [RHEA:31239]

Sub-pathway: protoporphyrinogen-IX from coproporphyrinogen-III (O2 route)
Step 1 of 1: coproporphyrinogen oxidase (EC 1.3.3.3). Genes: E5288_WYG012492 (A0A6B0QXZ4)
  coproporphyrinogen III + O2 + 2 H(+) = protoporphyrinogen IX + 2 CO2 + 2 H2O [RHEA:18257]

Sub-pathway: protoporphyrin-IX from protoporphyrinogen-IX
Step 1 of 1: protoporphyrinogen oxidase (EC 1.3.3.4). Genes: E5288_WYG005354 (L8HRH8)
  protoporphyrinogen IX + 3 O2 = protoporphyrin IX + 3 H2O2 [RHEA:25576]
